beta-Lactam resistance - Methylobacterium phyllosphaerae
KEGG pathway mphy01501
Organism: Methylobacterium phyllosphaerae (Prokaryotes > Bacteria > Alphaproteobacteria > Methylobacterium)
Derived from the reference map by orthology, which does not show that the pathway is active here.
Class: Human Diseases > Drug resistance: antimicrobial

The beta-lactam antibiotics are the most widely used group of antibiotics, which exert their effect by interfering with the structural crosslinking of peptidoglycans in bacterial cell walls. Over the past decades, a rapid increase in the number of beta-lactam-resistant clinical isolates is observed. Bacterial resistance to beta-lactam antibiotics can be achieved by any of the following strategies: producing inactivating enzymes called beta-lactamases, altering the beta-lactam targets of penicillin-binding proteins (PBPs), reducing transport of beta-lactams into the periplasmic space via changes in porins, and using the mechanisms for exclusion of beta-lactams by way of efflux pumps. Resistance may result from intrinsic properties of organisms, through gene mutations, and through plasmid- and transposon-specified genes.

[Interactions and regulation (reference wiring, genes placed by orthology)]
- MCBMB27_03642 [penP] inhibits beta-Lactam antibiotics.
- beta-Lactam antibiotics inhibits MCBMB27_00474 [mrcA] group (MCBMB27_00474 [mrcA], MCBMB27_02588 [mrcA], MCBMB27_03088 [mrcA], MCBMB27_03882 [mrcA], MCBMB27_05318 [mrcA]), MCBMB27_01980 [ftsI] and the complex of MCBMB27_01710 [acrB] group (MCBMB27_01710 [acrB], MCBMB27_02783 [acrB], MCBMB27_03612 [acrB], MCBMB27_03981 [acrB], MCBMB27_04042 [acrB], MCBMB27_04544 [acrB], MCBMB27_05211 [acrB]) + MCBMB27_01169 [acrA] group (MCBMB27_01169 [acrA], MCBMB27_01709 [acrA], MCBMB27_02135 [acrA], MCBMB27_02782 [acrA], MCBMB27_03980 [acrA], MCBMB27_04545 [acrA], MCBMB27_05210 [acrA]) + MCBMB27_04733 [tolC]/MCBMB27_05384 [tolC]/MCBMB27_03835 [oprM].
- beta-Lactam antibiotics indirectly activates MCBMB27_00207 [ampG]/MCBMB27_01296 [ampG] and MCBMB27_02326 [oppA]/MCBMB27_02327 [oppB]/MCBMB27_02328 [oppC].

[Genes]
- MCBMB27_00207: protein AmpG [K08218]
- MCBMB27_01296: protein AmpG [K08218]
- MCBMB27_02208: beta-hexosaminidase
- MCBMB27_02326: periplasmic murein peptide-binding protein [K15580]
- MCBMB27_02327: oligopeptide transport system permease protein OppB [K15581]
- MCBMB27_02328: oligopeptide transport system permease protein AppC [K15582]
- MCBMB27_03642: beta-lactamase L2 [K17836; EC 3.5.2.6]
- MCBMB27_01169: multidrug resistance protein MdtN [K03585]
- MCBMB27_01709: multidrug efflux pump subunit AcrA [K03585]
- MCBMB27_02135: virulence, Disease and Defense [K03585]
- MCBMB27_02782: efflux pump periplasmic linker BepF [K03585]
- MCBMB27_03980: efflux pump periplasmic linker BepF [K03585]
- MCBMB27_04545: virulence, Disease and Defense [K03585]
- MCBMB27_05210: efflux pump periplasmic linker BepD [K03585]
- MCBMB27_01710: efflux pump membrane transporter BepE [K18138]
- MCBMB27_02783: efflux pump membrane transporter BepG [K18138]
- MCBMB27_03612: multidrug resistance protein MexB [K18138]
- MCBMB27_03981: efflux pump membrane transporter BepE [K18138]
- MCBMB27_04042: multidrug resistance protein MdtC [K18138]
- MCBMB27_04544: efflux pump membrane transporter BepE [K18138]
- MCBMB27_05211: multidrug resistance protein MdtC [K18138]
- MCBMB27_03835: antibiotic efflux pump outer membrane protein ArpC [K18139]
- MCBMB27_04733: outer membrane efflux protein BepC [K12340]
- MCBMB27_05384: outer membrane efflux protein BepC [K12340]
- MCBMB27_00474: penicillin-binding protein 4 [K05366; EC 2.4.99.28, 3.4.16.4]
- MCBMB27_02588: penicillin-binding protein 1A [K05366; EC 2.4.99.28, 3.4.16.4]
- MCBMB27_03088: monofunctional biosynthetic peptidoglycan transglycosylase [K05366; EC 2.4.99.28, 3.4.16.4]
- MCBMB27_03882: penicillin-binding protein 1A [K05366; EC 2.4.99.28, 3.4.16.4]
- MCBMB27_05318: penicillin-binding protein 1B [K05366; EC 2.4.99.28, 3.4.16.4]
- MCBMB27_01980: peptidoglycan synthase FtsI [K03587; EC 3.4.16.4]
